# Glioma - Castor canadensis (American beaver)
KEGG pathway ccan05214
Organism: Castor canadensis (American beaver) (Eukaryotes > Animals > Mammals > Rodents)
Projected from a reference pathway through KEGG orthologs, so not all of it need apply to this organism.
Class: Human Diseases > Cancer: specific types

Interactions and regulation (reference wiring, genes placed by orthology):
  Key: -> activation, -| inhibition, => induced expression, =| repressed expression, --- binding, -+- dissociation, ..> indirect effect, -/- lost interaction, ... state change.
  Egf -> Egfr
  Egfr -> Plcg1/Plcg2; Shc1 group (Shc1, Shc2, Shc3, Shc4) (phosphorylation)
  Egfr -> Pik3cd group (Pik3cd, Pik3ca, Pik3r3, Pik3r1, 109682554 [PIK3R1_2_3])
  Plcg1/Plcg2 -> D-myo-Inositol 1,4,5-trisphosphate; Diacylglycerol
  Diacylglycerol -> Prkca/Prkcb/Prkcg
  Prkca/Prkcb/Prkcg -> Hras/Kras/Nras (indirect effect)
  Hras/Kras/Nras -> Braf group (Braf, Raf1, Araf, 109682021 [BRAF]); Pik3cd group
  Pik3cd group -> Phosphatidylinositol-3,4,5-trisphosphate
  Phosphatidylinositol-3,4,5-trisphosphate -> Akt3/Akt2/Akt1
  Akt3/Akt2/Akt1 -> Mtor (phosphorylation)
  Braf group -> Map2k1/Map2k2 (phosphorylation)
  Map2k1/Map2k2 -> Mapk3/Mapk1 (phosphorylation)
  Shc1 group -> Grb2
  Grb2 -> Sos1/Sos2
  Sos1/Sos2 -> Hras/Kras/Nras
  Tgfa -> Egfr
  Pdgfa/Pdgfb -> Pdgfra/Pdgfrb/109702274 [PDGFRA]
  Pdgfra/Pdgfrb/109702274 [PDGFRA] -> Plcg1/Plcg2; Shc1 group (phosphorylation)
  Pdgfra/Pdgfrb/109702274 [PDGFRA] -> Pik3cd group
  Igf1/109677734 [IGF1] -> Igf1r
  Igf1r -> Plcg1/Plcg2; Shc1 group (phosphorylation)
  Igf1r -> Pik3cd group
  Calcium cation -> Calml4 group (Calml4, Calm3, Calml6, Calm2, Calm1, Calml5, Calml3, 109674302 [CALM], 109674958 [CALM], 109680203 [CALM], 109691756 [CALM], 109700908 [CALM]); Prkca/Prkcb/Prkcg
  Calml4 group -> Camk1d group (Camk1d, Camk1, Camk1g, Camk2d, Camk2b, Camk2a, Camk2g, Camk4)
  Camk1d group -> Hras/Kras/Nras (indirect effect)
  109701107 [CDKN2A] -/- Mdm2
  Mdm2 -| Tp53
  Tp53 => Cdkn1a
  Cdkn1a -| the complex of Ccnd1 + Cdk4/Cdk6/109684667 [CDK6]
  the complex of Ccnd1 + Cdk4/Cdk6/109684667 [CDK6] phosphorylates Rb1
  Rb1 -+- E2f1 group (E2f1, E2f2, E2f3, 109693815 [transcription factor E2F2])
  Pten/109689441 [PTEN] -/- Phosphatidylinositol-3,4,5-trisphosphate
  D-myo-Inositol 1,4,5-trisphosphate -> Plcg1/Plcg2
  109701107 [CDKN2A] -/- the complex of Ccnd1 + Cdk4/Cdk6/109684667 [CDK6]
  Tp53 -/- Cdkn1a; Gadd45b/Gadd45g/Gadd45a; Bax; Bak1; Ddb2; Polk
  the complex of Ccnd1 + Cdk4/Cdk6/109684667 [CDK6] phosphorylates Rb1

Genes:
  Pik3cd (109681900): phosphatidylinositol 4,5-bisphosphate 3-kinase catalytic subunit delta isoform isoform X1 [K00922; EC 2.7.1.153]
  Pik3ca (109689664): phosphatidylinositol 4,5-bisphosphate 3-kinase catalytic subunit alpha isoform isoform X1 [K00922; EC 2.7.1.153]
  Pten (109689440): phosphatidylinositol 3,4,5-trisphosphate 3-phosphatase and dual-specificity protein phosphatase PTEN [K01110; EC 3.1.3.16, 3.1.3.48, 3.1.3.67]
  109689441: uncharacterized protein LOC109689441 [K01110; EC 3.1.3.16, 3.1.3.48, 3.1.3.67]
  Plcg1 (109683399): 1-phosphatidylinositol 4,5-bisphosphate phosphodiesterase gamma-1 [K01116; EC 3.1.4.11]
  Cdk4 (109686224): cyclin-dependent kinase 4 [K02089; EC 2.7.11.22]
  109684667: CTD kinase subunit alpha-like [K02091; EC 2.7.11.22]
  Cdk6 (109684671): cyclin-dependent kinase 6-like [K02091; EC 2.7.11.22]
  Bax (109682703): apoptosis regulator BAX [K02159]
  109674302: calmodulin-alpha-like [K02183]
  109674958: serine/threonine-protein phosphatase with EF-hands 1-like [K02183]
  109680203: calmodulin-alpha-like [K02183]
  Calml4 (109688234): calmodulin-like protein 4 [K02183]
  Calm3 (109691221): calmodulin [K02183]
  Calml6 (109691449): LOW QUALITY PROTEIN: calmodulin-like protein 6 [K02183]
  109691756: calmodulin-alpha-like [K02183]
  Calm2 (109696281): calmodulin [K02183]
  Calm1 (109699140): calmodulin [K02183]
  Calml5 (109700840): calmodulin-like protein 5 [K02183]
  Calml3 (109700844): calmodulin-like protein 3 [K02183]
  109700908: calmodulin [K02183]
  Pik3r3 (109682432): phosphatidylinositol 3-kinase regulatory subunit gamma [K02649]
  109682554: phosphatidylinositol 3-kinase regulatory subunit beta [K02649]
  Pik3r1 (109694666): phosphatidylinositol 3-kinase regulatory subunit alpha isoform X1 [K02649]
  Prkca (109687351): protein kinase C alpha type isoform X1 [K02677; EC 2.7.11.13]
  Hras (109698042): GTPase HRas isoform X1 [K02833]
  Sos1 (109685242): son of sevenless homolog 1 [K03099]
  Sos2 (109686538): son of sevenless [K03099]
  Polk (109699936): LOW QUALITY PROTEIN: DNA polymerase kappa-like [K03511; EC 2.7.7.7]
  Egf (109700925): LOW QUALITY PROTEIN: pro-epidermal growth factor [K04357]
  Pdgfa (109684500): platelet-derived growth factor subunit A isoform X1 [K04359]
  Egfr (109693753): epidermal growth factor receptor isoform X1 [K04361; EC 2.7.10.1]
  Pdgfra (109685094): LOW QUALITY PROTEIN: platelet-derived growth factor receptor alpha [K04363; EC 2.7.10.1]
  109702274: LOW QUALITY PROTEIN: platelet-derived growth factor receptor alpha-like [K04363; EC 2.7.10.1]
  Grb2 (109681589): growth factor receptor-bound protein 2 isoform X1 [K04364]
  109682021: serine\/threonine-protein kinase B-raf isoform X1 [K04365; EC 2.7.11.1]
  Braf (109698982): LOW QUALITY PROTEIN: serine\/threonine-protein kinase B-raf-like [K04365; EC 2.7.11.1]
  Raf1 (109694940): RAF proto-oncogene serine/threonine-protein kinase isoform X1 [K04366; EC 2.7.11.1]
  Map2k1 (109687824): dual specificity mitogen-activated protein kinase kinase 1 isoform X1 [K04368; EC 2.7.12.2]
  Map2k2 (109687808): dual specificity mitogen-activated protein kinase kinase 2 isoform X1 [K04369; EC 2.7.12.2]
  Mapk3 (109683259): mitogen-activated protein kinase 3 [K04371; EC 2.7.11.24]
  Mapk1 (109684381): mitogen-activated protein kinase 1 isoform X1 [K04371; EC 2.7.11.24]
  Gadd45b (109691045): growth arrest and DNA damage-inducible protein GADD45 beta [K04402]
  Gadd45g (109696612): growth arrest and DNA damage-inducible protein GADD45 gamma isoform X1 [K04402]
  Gadd45a (109698312): growth arrest and DNA damage-inducible protein GADD45 alpha [K04402]
  Tp53 (109674834): cellular tumor antigen p53 isoform X1 [K04451]
  Akt3 (109686235): RAC-gamma serine/threonine-protein kinase [K04456; EC 2.7.11.1]
  Akt2 (109688536): RAC-beta serine/threonine-protein kinase isoform X1 [K04456; EC 2.7.11.1]
  Akt1 (109691810): RAC-alpha serine/threonine-protein kinase isoform X1 [K04456; EC 2.7.11.1]
  Ccnd1 (109696351): G1/S-specific cyclin-D1 [K04503]
  Camk2d (109685908): calcium\/calmodulin-dependent protein kinase type II subunit delta isoform X1 [K04515; EC 2.7.11.17]
  Camk2b (109685909): calcium\/calmodulin-dependent protein kinase type II subunit beta isoform X1 [K04515; EC 2.7.11.17]
  Camk2a (109690704): calcium/calmodulin-dependent protein kinase type II subunit alpha isoform X1 [K04515; EC 2.7.11.17]
  Camk2g (109696394): calcium\/calmodulin-dependent protein kinase type II subunit gamma isoform X1 [K04515; EC 2.7.11.17]
  Igf1r (109687530): insulin-like growth factor 1 receptor [K05087; EC 2.7.10.1]
  Pdgfrb (109685664): platelet-derived growth factor receptor beta [K05089; EC 2.7.10.1]
  109677734: insulin-like growth factor 1 [K05459]
  Igf1 (109697466): insulin-like growth factor I [K05459]
  Plcg2 (109696649): 1-phosphatidylinositol 4,5-bisphosphate phosphodiesterase gamma-2 [K05859; EC 3.1.4.11]
  Camk4 (109696025): calcium/calmodulin-dependent protein kinase type IV [K05869; EC 2.7.11.17]
  Shc1 (109688030): LOW QUALITY PROTEIN: SHC-transforming protein 1 [K06279]
  Rb1 (109691094): retinoblastoma-associated protein isoform X1 [K06618]
  E2f3 (109697329): transcription factor E2F3 isoform X1 [K06620]
  109701107: cyclin-dependent kinase inhibitor 2A [K06621]
  Cdkn1a (109696503): cyclin-dependent kinase inhibitor 1 [K06625]
  Mdm2 (109693333): E3 ubiquitin-protein ligase Mdm2 [K06643; EC 2.3.2.27]
  Mtor (109689656): serine/threonine-protein kinase mTOR [K07203; EC 2.7.11.1]
  Kras (109687060): GTPase KRas [K07827]
  Nras (109696062): GTPase NRas [K07828]
  Tgfa (109701504): protransforming growth factor alpha [K08774]
  Camk1d (109682439): calcium\/calmodulin-dependent protein kinase type 1D [K08794; EC 2.7.11.17]
  Camk1 (109686994): calcium\/calmodulin-dependent protein kinase type 1 isoform X1 [K08794; EC 2.7.11.17]
  Camk1g (109697855): calcium\/calmodulin-dependent protein kinase type 1G [K08794; EC 2.7.11.17]
  Araf (109696670): serine/threonine-protein kinase A-Raf [K08845; EC 2.7.11.1]
  109693815: transcription factor E2F2 [K09389]
  E2f2 (109693824): transcription factor E2F2 [K09389]
  Ddb2 (109696190): DNA damage-binding protein 2 isoform X1 [K10140]
  Bak1 (109686692): bcl-2 homologous antagonist/killer [K14021]
  Pdgfb (109692977): platelet-derived growth factor subunit B isoform X1 [K17386]
  Shc2 (109686083): LOW QUALITY PROTEIN: SHC-transforming protein 2 [K17447]
  Shc3 (109675955): SHC-transforming protein 3 [K17448]
  Shc4 (109684252): SHC-transforming protein 4 [K17449]
  E2f1 (109690765): LOW QUALITY PROTEIN: transcription factor E2F1 [K17454]
  Prkcb (109683738): protein kinase C beta type [K19662; EC 2.7.11.13]
  Prkcg (109693140): protein kinase C gamma type isoform X1 [K19663; EC 2.7.11.13]
